Valine, leucine, and isoleucine metabolism in Pseudogulbenkiania subflava DSM 22618
Subsystem of EMBL GEMs Pseudogulbenkiania subflava DSM 22618, a genome-scale metabolic model of Pseudogulbenkiania subflava DSM 22618. It holds 20 reactions and 15 genes.
The model file names no subsystems; reactions are grouped by the subsystem or pathway that their identifiers have in BiGG, VMH, KEGG or MetaCyc, so a group may be only a fragment of its pathway.

1. 3-hydroxyisobutyryl-CoA hydrolase, EC 3.1.2.4
   H2O + (S)-3-Hydroxyisobutyryl-CoA → CoA + H+ + 3-Hydroxy-2-methylpropanoate  (cytosol)

2. 3-hydroxyisobutyrate dehydrogenase, EC 1.1.1.35
   NAD+ + 3-Hydroxy-2-methylpropanoate → H+ + NADH + (S)-Methylmalonate semialdehyde  (cytosol)
   Genes: WP_085277292.1

3. Acetolactate synthase, EC 2.2.1.6
   H+ + 2 Pyruvate → (S)-2-Acetolactate + CO2  (cytosol)
   Genes: WP_008952097.1 and WP_085276850.1

4. Ketol-acid reductoisomerase (2,3-dihydroxy-3-methylbutanoate), EC 1.1.1.86
   (R)-2,3-Dihydroxy-3-methylbutanoate + NADP+ ⇌ (S)-2-Acetolactate + H+ + NADPH  (cytosol)
   Genes: WP_085276849.1

5. Acyl CoA dehydrogenase  isobutyryl CoA, EC 1.3.99.2
   O2 + 2 Isobutyryl-CoA → 2 H2O + 2 2-Methylprop-2-enoyl-CoA  (cytosol)

6. Dihydroxy-acid dehydratase (2,3-dihydroxy-3-methylbutanoate), EC 4.2.1.9
   (R)-2,3-Dihydroxy-3-methylbutanoate → 3-Methyl-2-oxobutanoate + H2O  (cytosol)
   Genes: WP_085275683.1 or WP_085275783.1

7. 2-isopropylmalate synthase, EC 2.3.3.13
   3-Methyl-2-oxobutanoate + Acetyl-CoA + H2O → 3-Carboxy-3-hydroxy-4-methylpentanoate + CoA + H+  (cytosol)
   Genes: WP_085276592.1 or WP_085276846.1

8. 2-isopropylmalate hydratase, EC 4.2.1.33
   2-Isopropylmaleate + H2O ⇌ 3-Carboxy-3-hydroxy-4-methylpentanoate  (cytosol)
   Genes: WP_085275930.1 or (WP_085275930.1 and WP_085275932.1)

9. Valine dehydrogenase, EC 1.4.1.23, 1.4.1.9
   H2O + NAD+ + L-Valine ⇌ 3-Methyl-2-oxobutanoate + H+ + NADH + Ammonium  (cytosol)
   Genes: WP_085276803.1

10. Valine transaminase, EC 2.6.1.6
   2-Oxoglutarate + L-Valine ⇌ 3-Methyl-2-oxobutanoate + L-Glutamate  (cytosol)
   Genes: WP_085277433.1

11. Isoleucine transaminase, EC 2.6.1.42
   2-Oxoglutarate + L-Isoleucine ⇌ (S)-3-Methyl-2-oxopentanoate + L-Glutamate  (cytosol)
   Genes: WP_085277433.1

12. Leucine transaminase (irreversible), EC 2.6.1.67
   4-Methyl-2-oxopentanoate + L-Glutamate → 2-Oxoglutarate + L-Leucine  (cytosol)
   Genes: WP_085275919.1 or WP_085277433.1

13. L leucine dehydrogenase, EC 1.4.1.9
   H2O + L-Leucine + NAD+ ⇌ 4-Methyl-2-oxopentanoate + H+ + NADH + Ammonium  (cytosol)
   Genes: WP_085276803.1

14. 3-isopropylmalate dehydrogenase, EC 1.1.1.85
   3-Carboxy-2-hydroxy-4-methylpentanoate + NAD+ → 3-Carboxy-4-methyl-2-oxopentanoate + H+ + NADH  (cytosol)
   Genes: WP_085275933.1

15. 2-Oxo-4-methyl-3-carboxypentanoate decarboxylation, EC 1.1.1.85
   3-Carboxy-4-methyl-2-oxopentanoate + H+ → 4-Methyl-2-oxopentanoate + CO2  (cytosol)
   Genes: none (spontaneous)

16. 3-isopropylmalate dehydratase, EC 4.2.1.33
   3-Carboxy-2-hydroxy-4-methylpentanoate ⇌ 2-Isopropylmaleate + H2O  (cytosol)
   Genes: WP_085275930.1 or (WP_085275930.1 and WP_085275932.1)

17. L-threonine deaminase, EC 4.3.1.19
   L-Threonine → 2-Oxobutanoate + Ammonium  (cytosol)
   Genes: WP_085277475.1

18. 2-aceto-2-hydroxybutanoate synthase, EC 2.2.1.6
   2-Oxobutanoate + H+ + Pyruvate → (S)-2-Aceto-2-hydroxybutanoate + CO2  (cytosol)
   Genes: WP_008952097.1 and WP_085276850.1

19. Ketol-acid reductoisomerase (2-Acetolactate), EC 1.1.1.86
   (S)-2-Aceto-2-hydroxybutanoate + H+ + NADPH ⇌ (R)-2,3-Dihydroxy-3-methylpentanoate + NADP+  (cytosol)
   Genes: WP_085276849.1

20. Dihydroxy-acid dehydratase (2,3-dihydroxy-3-methylpentanoate), EC 4.2.1.9
   (R)-2,3-Dihydroxy-3-methylpentanoate → (S)-3-Methyl-2-oxopentanoate + H2O  (cytosol)
   Genes: WP_085275683.1 or WP_085275783.1